NADH dehydrogenase in Snodgrassella alvi wkB2

Genome GCF_000600005.1 (Betaproteobacteria); 14 of 15 orthologous groups present.

- NuoB, NADH:ubiquinone oxidoreductase 20 kD subunit (chain B) or related Fe-S oxidoreductase (COG0377; EC 7.1.1.2): SALWKB2_RS00365 (WP_025329723.1, 159 aa)
  a ubiquinone + NADH + 5 H(+)(in) = a ubiquinol + NAD(+) + 4 H(+)(out)
- NuoD, NADH:ubiquinone oxidoreductase 49 kD subunit (chain D) (COG0649; EC 7.1.1.2): SALWKB2_RS00375 (WP_025329725.1, 417 aa)
  a ubiquinone + NADH + 5 H(+)(in) = a ubiquinol + NAD(+) + 4 H(+)(out)
- NuoK, NADH:ubiquinone oxidoreductase subunit 11 or 4L (chain K) (COG0713; EC 7.1.1.2): SALWKB2_RS00410 (WP_025329732.1, 101 aa)
  a ubiquinone + NADH + 5 H(+)(in) = a ubiquinol + NAD(+) + 4 H(+)(out)
- NuoA, NADH:ubiquinone oxidoreductase subunit 3 (chain A) (COG0838; EC 7.1.1.2): SALWKB2_RS00360 (WP_025329722.1, 118 aa)
  a ubiquinone + NADH + 5 H(+)(in) = a ubiquinol + NAD(+) + 4 H(+)(out)
- NuoJ, NADH:ubiquinone oxidoreductase subunit 6 (chain J) (COG0839; EC 7.1.1.2): SALWKB2_RS00405 (WP_025329731.1, 218 aa)
  a ubiquinone + NADH + 5 H(+)(in) = a ubiquinol + NAD(+) + 4 H(+)(out)
- NuoC, NADH:ubiquinone oxidoreductase 27 kD subunit (chain C) (COG0852; EC 7.1.1.2): SALWKB2_RS00370 (WP_025329724.1, 195 aa)
  a ubiquinone + NADH + 5 H(+)(in) = a ubiquinol + NAD(+) + 4 H(+)(out)
- NuoH, NADH:ubiquinone oxidoreductase subunit 1 (chain H) (COG1005; EC 7.1.1.2): SALWKB2_RS00395 (WP_025329729.1, 349 aa)
  a ubiquinone + NADH + 5 H(+)(in) = a ubiquinol + NAD(+) + 4 H(+)(out)
- NuoN, NADH:ubiquinone oxidoreductase subunit 2 (chain N) (COG1007; EC 7.1.1.2): SALWKB2_RS00425 (WP_025329735.1, 480 aa)
  a ubiquinone + NADH + 5 H(+)(in) = a ubiquinol + NAD(+) + 4 H(+)(out)
- NuoM, NADH:ubiquinone oxidoreductase subunit 4 (chain M) (COG1008; EC 7.1.1.2): SALWKB2_RS00420 (WP_025329734.1, 497 aa)
  a ubiquinone + NADH + 5 H(+)(in) = a ubiquinol + NAD(+) + 4 H(+)(out)
- NuoL, Membrane H+-translocase/NADH:ubiquinone oxidoreductase subunit 5 (chain L)/Multisubunit Na+/H+ antiporter, MnhA subunit (COG1009; EC 7.1.1.2): SALWKB2_RS00415 (WP_025329733.1, 674 aa)
  a ubiquinone + NADH + 5 H(+)(in) = a ubiquinol + NAD(+) + 4 H(+)(out)
- NuoG, NADH dehydrogenase/NADH:ubiquinone oxidoreductase 75 kD subunit (chain G) (COG1034; EC 7.1.1.2): SALWKB2_RS00390 (WP_025329728.1, 750 aa)
  a ubiquinone + NADH + 5 H(+)(in) = a ubiquinol + NAD(+) + 4 H(+)(out)
- NuoI, Formate hydrogenlyase subunit 6/NADH:ubiquinone oxidoreductase 23 kD subunit (chain I) (COG1143; EC 7.1.1.2): SALWKB2_RS00400 (WP_025329730.1, 159 aa), SALWKB2_RS01270 (WP_025329890.1, 84 aa)
  a ubiquinone + NADH + 5 H(+)(in) = a ubiquinol + NAD(+) + 4 H(+)(out)
- NuoF, NADH:ubiquinone oxidoreductase, NADH-binding 51 kD subunit (chain F) (COG1894; EC 7.1.1.2): SALWKB2_RS00385 (WP_025329727.1, 431 aa)
  a ubiquinone + NADH + 5 H(+)(in) = a ubiquinol + NAD(+) + 4 H(+)(out)
- NuoE, NADH:ubiquinone oxidoreductase 24 kD subunit (chain E) (COG1905; EC 7.1.1.2): SALWKB2_RS00380 (WP_025329726.1, 157 aa)
  a ubiquinone + NADH + 5 H(+)(in) = a ubiquinol + NAD(+) + 4 H(+)(out)
Not found in this genome: NDUFA12 (COG3761)
